Lipid IV(A) biosynthesis in Massilia eburnea

Class: Glycolipid biosynthesis. Proteins placed by automatic annotation (unreviewed entries).

Sub-pathway: lipid IV(A) from (3R)-3-hydroxytetradecanoyl-[acyl-carrier-protein] and UDP-N-acetyl-alpha-D-glucosamine
Step 1 of 6: acyl-[acyl-carrier-protein]--UDP-N-acetylglucosamine O-acyltransferase (EC 2.3.1.129). Genes: lpxA (GM658_22850, A0A6L6QM46)
  a (3R)-hydroxyacyl-[ACP] + UDP-N-acetyl-alpha-D-glucosamine = a UDP-3-O-[(3R)-3-hydroxyacyl]-N-acetyl-alpha-D-glucosamine + holo-[ACP] [RHEA:67812]
Step 2 of 6: UDP-3-O-acyl-N-acetylglucosamine deacetylase (EC 3.5.1.108). Genes: lpxC (GM658_17680, A0A6L6QJ85)
  a UDP-3-O-[(3R)-3-hydroxyacyl]-N-acetyl-alpha-D-glucosamine + H2O = a UDP-3-O-[(3R)-3-hydroxyacyl]-alpha-D-glucosamine + acetate [RHEA:67816]
Step 4 of 6: UDP-2,3-diacylglucosamine diphosphatase (EC 3.6.1.54). Genes: lpxH (GM658_24585, A0A6L6QQG6)
  UDP-2-N,3-O-bis[(3R)-3-hydroxytetradecanoyl]-alpha-D-glucosamine + H2O = 2-N,3-O-bis[(3R)-3-hydroxytetradecanoyl]-alpha-D-glucosaminyl 1-phosphate + UMP + 2 H(+) [RHEA:25213]
Step 6 of 6: tetraacyldisaccharide 4'-kinase (EC 2.7.1.130). Genes: lpxK (GM658_08625, A0A6L6QDT2)
  a lipid A disaccharide + ATP = a lipid IVA + ADP + H(+) [RHEA:67840]
